EMBL GEMs Herbaspirillum seropedicae Z67: Tyrosine metabolism
Organism: Herbaspirillum seropedicae Z67
6 reactions and 6 genes.
The model file names no subsystems; reactions are grouped by the subsystem or pathway that their identifiers have in BiGG, VMH, KEGG or MetaCyc, so a group may be only a fragment of its pathway.

1. 4 Hydroxyphenylpyruvateoxygen oxidoreductase, EC 1.13.11.27
   3-(4-Hydroxyphenyl)pyruvate + O2 -> CO2 + Homogentisate  (cytosol)
   Genes: hppD

2. Homogentisateoxygen 1 2 oxidoreductase  decyclizing, EC 1.13.11.5
   O2 + Homogentisate -> H+ + 4 Maleylacetoacetate  (cytosol)
   Genes: hmgA

3. Maleylacetoacetate isomerase, EC 5.2.1.2
   4 Maleylacetoacetate -> 4 Fumarylacetoacetate  (cytosol)
   Genes: maiA

4. Fumarylacetoacetase, EC 3.7.1.2
   H2O + 4 Fumarylacetoacetate -> Acetoacetate + Fumarate + H+  (cytosol)
   Genes: fahA

5. 4 carboxy 2 hydroxymuconate 6 semialdehyde dehydrogenase, EC 1.2.1.60
   H2O + NAD+ + 2-Hydroxy-5-carboxymethylmuconate-Semialdehyde -> 2 H+ + NADH + 5-Carboxymethyl-2-hydroxymuconate  (cytosol)

6. 2-hydroxyhepta-2,4-diene-1,7-dioate isomerase
   2-Hydroxyhepta-2-4-dienedioate <-> 2-Oxohept-3-ene-1,7-dioate  (cytosol)
   Genes: ACP92_RS06325 or ACP92_RS17810